One subsystem of EMBL GEMs Comamonas kerstersii 8943, a genome-scale metabolic model of Comamonas kerstersii 8943: 90 reactions and 2 genes.
The model file names no subsystems; reactions are grouped by the subsystem or pathway that their identifiers have in BiGG, VMH, KEGG or MetaCyc, so a group may be only a fragment of its pathway.

1. Acetate transport via diffusion (extracellular to periplasm)
   Acetate [extracellular space] <-> Acetate [periplasm]
   Genes: WP_054066475.1

2. L-alanine transport via diffusion (extracellular to periplasm)
   L-Alanine [extracellular space] <-> L-Alanine [periplasm]

3. AMP transport via diffusion (extracellular to periplasm)
   AMP [extracellular space] <-> AMP [periplasm]

4. L-asparagine transport via diffusion (extracellular to periplasm)
   L-Asparagine [extracellular space] <-> L-Asparagine [periplasm]

5. Arsenite transport via diffusion (extracellular to periplasm)
   Arsenite [extracellular space] <-> Arsenite [periplasm]

6. Butanesulfonate transport via diffusion (extracellular to periplasm)
   Butanesulfonate [extracellular space] <-> Butanesulfonate [periplasm]
   Genes: WP_054066475.1

7. Butyrate transport via diffusion (extracellular to periplasm)
   Butyrate (n-C4:0) [extracellular space] <-> Butyrate (n-C4:0) [periplasm]
   Genes: WP_054066475.1

8. Calcium (Ca+2) transport via diffusion (extracellular to periplasm), EC 3.6.3.8
   Calcium [extracellular space] <-> Calcium [periplasm]
   Genes: WP_054066475.1

9. Chloride (Cl-1) transport via diffusion (extracellular to periplasm)
   Chloride [extracellular space] <-> Chloride [periplasm]
   Genes: WP_054066475.1

10. CMP transport via diffusion (extracellular to periplasm)
   CMP [extracellular space] <-> CMP [periplasm]

11. CO2 transport via diffusion (extracellular to periplasm)
   CO2 [extracellular space] <-> CO2 [periplasm]
   Genes: WP_054066475.1

12. Cobalt (Co+2) transport via diffusion (extracellular to periplasm)
   Co2+ [extracellular space] <-> Co2+ [periplasm]
   Genes: WP_054066475.1

13. Copper (Cu+2) transport via diffusion (extracellular to periplasm)
   Cu2+ [extracellular space] <-> Cu2+ [periplasm]
   Genes: WP_054066475.1

14. Copper (Cu+1) transport via diffusion (extracellular to periplasm)
   Cu+ [extracellular space] <-> Cu+ [periplasm]
   Genes: WP_054066475.1

15. D-Alanine transport via diffusion (extracellular to periplasm)
   D-Alanine [extracellular space] <-> D-Alanine [periplasm]

16. DAMP transport via diffusion (extracellular to periplasm)
   DAMP [extracellular space] <-> DAMP [periplasm]

17. Decanoate transport via diffusion (extracellular to periplasm)
   Decanoate (n-C10:0) [extracellular space] <-> Decanoate (n-C10:0) [periplasm]

18. DCMP transport via diffusion (extracellular to periplasm)
   DCMP [extracellular space] <-> DCMP [periplasm]

19. DGMP transport via diffusion (extracellular to periplasm)
   DGMP [extracellular space] <-> DGMP [periplasm]

20. Deoxyguanosine transport via diffusion (extracellular to periplasm)
   Deoxyguanosine [extracellular space] <-> Deoxyguanosine [periplasm]

21. D-lactate transport via diffusion (extracellular to periplasm)
   D-Lactate [extracellular space] <-> D-Lactate [periplasm]

22. DTMP transport via diffusion (extracellular to periplasm)
   DTMP [extracellular space] <-> DTMP [periplasm]

23. Ethanesulfonate transport via diffusion (extracellular to periplasm)
   Ethanesulfonate [extracellular space] <-> Ethanesulfonate [periplasm]
   Genes: WP_054066475.1

24. Ethanol transport via diffusion (extracellular to periplasm)
   Ethanol [extracellular space] <-> Ethanol [periplasm]
   Genes: WP_054066475.1

25. Iron (II) transport via diffusion (extracellular to periplasm)
   Fe2+ [extracellular space] <-> Fe2+ [periplasm]
   Genes: WP_054066475.1

26. Iron (III) transport via diffusion (extracellular to periplasm)
   Fe3+ [extracellular space] <-> Fe3+ [periplasm]
   Genes: WP_054066475.1

27. Formamide transport via diffusion extracellular to periplasm
   Formamide [extracellular space] <-> Formamide [periplasm]

28. Formate transport via diffusion (extracellular to periplasm)
   Formate [extracellular space] <-> Formate [periplasm]
   Genes: WP_054066475.1

29. Fumarate transport via diffusion (extracellular to periplasm)
   Fumarate [extracellular space] <-> Fumarate [periplasm]

30. Glycero-3-phosphocholine transport via diffusion (extracellular to periplasm)
   Sn-Glycero-3-phosphocholine [extracellular space] <-> Sn-Glycero-3-phosphocholine [periplasm]

31. Glycero-3-phospho-1-inositol transport via diffusion (extracellular to periplasm)
   Sn-Glycero-3-phospho-1-inositol [extracellular space] <-> Sn-Glycero-3-phospho-1-inositol [periplasm]

32. Glycerophosphserine transport via diffusion (extracellular to periplasm)
   Glycerophosphoserine [extracellular space] <-> Glycerophosphoserine [periplasm]

33. Glucose transport via diffusion (extracellular to periplasm)
   D-Glucose [extracellular space] <-> D-Glucose [periplasm]

34. D-glucuronat transport via diffusion (extracellular to periplasm)
   D-Glucuronate [extracellular space] <-> D-Glucuronate [periplasm]
   Genes: WP_054066475.1

35. L-glutamine transport via diffusion (extracellular to periplasm)
   L-Glutamine [extracellular space] <-> L-Glutamine [periplasm]

36. Glycerol-2-phosphate transport via diffusion (extracellular to periplasm)
   Glycerol 2-phosphate [extracellular space] <-> Glycerol 2-phosphate [periplasm]

37. Glycerol transport via diffusion (extracellular to periplasm)
   Glycerol [extracellular space] <-> Glycerol [periplasm]
   Genes: WP_054066475.1

38. GMP transport via diffusion (extracellular to periplasm)
   GMP [extracellular space] <-> GMP [periplasm]

39. Guanosine transport via diffusion (extracellular to periplasm)
   Guanosine [extracellular space] <-> Guanosine [periplasm]

40. H2O transport via diffusion (extracellular to periplasm)
   H2O [extracellular space] <-> H2O [periplasm]
   Genes: ompA [WP_054066308_1] or WP_054066475.1 (can also be spontaneous)

41. Hydrogen transport via diffusion (extracellular to periplasm)
   H2 [extracellular space] <-> H2 [periplasm]
   Genes: WP_054066475.1

42. Proton transport via diffusion (extracellular to periplasm)
   H+ [extracellular space] <-> H+ [periplasm]
   Genes: WP_054066475.1

43. Hexanoate transport via diffusion (extracellular to periplasm)
   Hexanoate (n-C6:0) [extracellular space] <-> Hexanoate (n-C6:0) [periplasm]

44. Hypoxanthine transport via diffusion (extracellular to periplasm)
   Hypoxanthine [extracellular space] <-> Hypoxanthine [periplasm]
   Genes: WP_054066475.1

45. L-isoleucine transport via diffusion (extracellular to periplasm)
   L-Isoleucine [extracellular space] <-> L-Isoleucine [periplasm]
   Genes: WP_054066475.1

46. IMP transport via diffusion (extracellular to periplasm)
   IMP [extracellular space] <-> IMP [periplasm]

47. Isethionate transport via diffusion (extracellular to periplasm)
   Isethionic acid [extracellular space] <-> Isethionic acid [periplasm]
   Genes: WP_054066475.1

48. Potassium transport via diffusion (extracellular to periplasm)
   Potassium [extracellular space] <-> Potassium [periplasm]
   Genes: WP_054066475.1

49. L-leucine transport via diffusion (extracellular to periplasm)
   L-Leucine [extracellular space] <-> L-Leucine [periplasm]
   Genes: WP_054066475.1

50. L-lactate transport via diffusion (extracellular to periplasm)
   L-Lactate [extracellular space] <-> L-Lactate [periplasm]

51. L-lysine transport via diffusion (extracellular to periplasm)
   L-Lysine [extracellular space] <-> L-Lysine [periplasm]
   Genes: WP_054066475.1

52. D-Malate transport via diffusion (extracellular to periplasm)
   D-Malate [extracellular space] <-> D-Malate [periplasm]

53. Methanol transport via diffusion (extracellular to periplasm)
   Methanol [extracellular space] <-> Methanol [periplasm]
   Genes: WP_054066475.1

54. Magnesium (Mg+2) transport via diffusion (extracellular to periplasm)
   Magnesium [extracellular space] <-> Magnesium [periplasm]
   Genes: WP_054066475.1

55. Manganese (Mn+2) transport via diffusion (extracellular to periplasm)
   Mn2+ [extracellular space] <-> Mn2+ [periplasm]
   Genes: WP_054066475.1

56. Molybdate transport via diffusion (extracellular to periplasm)
   Molybdate [extracellular space] <-> Molybdate [periplasm]
   Genes: WP_054066475.1

57. Methanesulfonate transport via diffusion (extracellular to periplasm)
   Methanesulfonate [extracellular space] <-> Methanesulfonate [periplasm]
   Genes: WP_054066475.1

58. Sodium transport via diffusion (extracellular to periplasm)
   Sodium [extracellular space] <-> Sodium [periplasm]
   Genes: WP_054066475.1

59. Ammonia transport via diffusion (extracellular to periplasm)
   Ammonium [extracellular space] <-> Ammonium [periplasm]
   Genes: WP_054066475.1 (can also be spontaneous)

60. Nickel transport via diffusion (extracellular to periplasm)
   Nickel [extracellular space] <-> Nickel [periplasm]
   Genes: WP_054066475.1

61. Nitrite transport via diffusion (extracellular to periplasm)
   Nitrite [extracellular space] <-> Nitrite [periplasm]
   Genes: WP_054066475.1

62. Nitrate transport via diffusion (extracellular to periplasm)
   Nitrate [extracellular space] <-> Nitrate [periplasm]
   Genes: WP_054066475.1

63. Oxaloacetate transport via diffusion extracellular to periplasm, EC 5.3.2.2
   Oxaloacetate [extracellular space] <-> Oxaloacetate [periplasm]

64. Octanoate transport via diffusion (extracellular to periplasm)
   Octanoate (n-C8:0) [extracellular space] <-> Octanoate (n-C8:0) [periplasm]

65. Ornithine transport via diffusion (extracellular to periplasm)
   Ornithine [extracellular space] <-> Ornithine [periplasm]

66. Orotate transport via diffusion (extracellular to periplasm)
   Orotate [extracellular space] <-> Orotate [periplasm]

67. Phenethylacetaldehyde transport via diffusion (extracellular to periplasm)
   Phenylacetaldehyde [extracellular space] <-> Phenylacetaldehyde [periplasm]

68. L-phenylalanine transport via diffusion (extracellular to periplasm)
   L-Phenylalanine [extracellular space] <-> L-Phenylalanine [periplasm]

69. Phosphate transport via diffusion (extracellular to periplasm)
   Phosphate [extracellular space] <-> Phosphate [periplasm]
   Genes: WP_054066475.1

70. Propionate transport via diffusion
   Propionate (n-C3:0) [extracellular space] <-> Propionate (n-C3:0) [periplasm]
   Genes: WP_054066475.1

71. L-Prolinylglycine transport via diffusion (extracellular to periplasm)
   L-Prolinylglycine [extracellular space] <-> L-Prolinylglycine [periplasm]

72. Putrescine transport via diffusion (extracellular to periplasm)
   Putrescine [extracellular space] <-> Putrescine [periplasm]

73. Pyruvate transport via diffusion (extracellular to periplasm)
   Pyruvate [extracellular space] <-> Pyruvate [periplasm]
   Genes: WP_054066475.1

74. Ribose transport via diffusion (extracellular to periplasm)
   D-Ribose [extracellular space] <-> D-Ribose [periplasm]

75. L-serine transport via diffusion (extracellular to periplasm)
   L-Serine [extracellular space] <-> L-Serine [periplasm]

76. Sulfite transport via diffusion (extracellular to periplasm)
   Sulfite [extracellular space] <-> Sulfite [periplasm]
   Genes: WP_054066475.1

77. Sulfate transport via diffusion (extracellular to periplasm)
   Sulfate [extracellular space] <-> Sulfate [periplasm]
   Genes: WP_054066475.1

78. Sulfoaceate transport via diffusion (extracellular to periplasm)
   Sulfoacetate [extracellular space] <-> Sulfoacetate [periplasm]
   Genes: WP_054066475.1

79. Taurine transport via diffusion (extracellular to periplasm)
   Taurine [extracellular space] <-> Taurine [periplasm]
   Genes: WP_054066475.1

80. Thymidine transport via diffusion (extracellular to periplasm)
   Thymidine [extracellular space] <-> Thymidine [periplasm]

81. L-threonine transport via diffusion (extracellular to periplasm)
   L-Threonine [extracellular space] <-> L-Threonine [periplasm]

82. L-tryptophan transport via diffusion (extracellular to periplasm)
   L-Tryptophan [extracellular space] <-> L-Tryptophan [periplasm]

83. Thiosulfate transport via diffusion (extracellular to periplasm)
   Thiosulfate [extracellular space] <-> Thiosulfate [periplasm]
   Genes: WP_054066475.1

84. UMP transport via diffusion (extracellular to periplasm)
   UMP [extracellular space] <-> UMP [periplasm]

85. Uracil transport via diffusion (extracellular to periplasm)
   Uracil [extracellular space] <-> Uracil [periplasm]

86. Urea transport via diffusion (extracellular to periplasm)
   Urea [extracellular space] <-> Urea [periplasm]

87. L-valine transport via diffusion (extracellular to periplasm)
   L-Valine [extracellular space] <-> L-Valine [periplasm]
   Genes: WP_054066475.1

88. XMP transport via diffusion (extracellular to periplasm)
   Xanthosine 5'-phosphate [extracellular space] <-> Xanthosine 5'-phosphate [periplasm]

89. Xanthosine transport via diffusion (extracellular to periplasm)
   Xanthosine [extracellular space] <-> Xanthosine [periplasm]

90. Zinc (Zn+2) transport via diffusion (extracellular to periplasm)
   Zinc [extracellular space] <-> Zinc [periplasm]
   Genes: WP_054066475.1

Genes: WP_054066475.1, ompA

Subsystem: Transport, Outer Membrane Porin